# Chromatin organisation > nucleosome remodeling > ISWI chromatin remodeling complexes > ISWI-CDM complex > component MSI3

Organism: Amborella trichopoda
Source: MapMan bin assignment (PLAZA 5.0)

Genes assigned to this bin (1):
- ATR1098G157

Identifier: 12.4.2.2.2
Parent bin: Chromatin organisation > nucleosome remodeling > ISWI chromatin remodeling complexes > ISWI-CDM complex
